Organism: Streptomyces regalis. Proteins placed by automatic annotation (unreviewed entries).

Sub-pathway: 7,8-dihydroneopterin triphosphate from GTP
Step 1 of 1: GTP cyclohydrolase I (EC 3.5.4.16). Genes: folE (ADL12_09870, A0A0X3VD15)
  GTP + H2O = 7,8-dihydroneopterin 3'-triphosphate + formate + H(+) [RHEA:17473]

Pathway: 7,8-dihydroneopterin triphosphate biosynthesis (cofactor biosynthesis) in Streptomyces regalis.
